Organism: Cognatiyoonia sediminum. Proteins placed by automatic annotation (unreviewed entries).

Member: enoyl-[acyl-carrier-protein] reductase (NADH) (EC 1.3.1.9). Genes: SAMN05444003_0386 (A0A1M5LMY3), SAMN05444003_1712 (A0A1M5PM11)
  a 2,3-saturated acyl-[ACP] + NAD(+) = a (2E)-enoyl-[ACP] + NADH + H(+) [RHEA:10240]
Member: beta-ketoacyl-[acyl-carrier-protein] synthase III (EC 2.3.1.180). Genes: fabH (SAMN05444003_0812, A0A1M5MGD9)
  malonyl-[ACP] + acetyl-CoA + H(+) = 3-oxobutanoyl-[ACP] + CO2 + CoA [RHEA:12080]
Member: 3-hydroxyacyl-[acyl-carrier-protein] dehydratase (EC 4.2.1.59). Genes: SAMN05444003_1706 (A0A1M5PL23)
  a (3R)-hydroxyacyl-[ACP] = a (2E)-enoyl-[ACP] + H2O [RHEA:13097]
Member: 3-oxoacyl-[acyl-carrier-protein] reductase (EC 1.1.1.100). Genes: SAMN05444003_0902 (A0A1M5MM01)
  a (3R)-hydroxyacyl-[ACP] + NADP(+) = a 3-oxoacyl-[ACP] + NADPH + H(+) [RHEA:17397]
Member: beta-ketoacyl-[acyl-carrier-protein] synthase I (EC 2.3.1.41); beta-ketoacyl-[acyl-carrier-protein] synthase II (EC 2.3.1.179). Genes: SAMN05444003_0900 (A0A1M5MNE1)
  a fatty acyl-[ACP] + malonyl-[ACP] + H(+) = a 3-oxoacyl-[ACP] + holo-[ACP] + CO2 [RHEA:22836]
  (9Z)-hexadecenoyl-[ACP] + malonyl-[ACP] + H(+) = 3-oxo-(11Z)-octadecenoyl-[ACP] + holo-[ACP] + CO2 [RHEA:55040]
Other members. Genes: SAMN05444003_0220 (A0A1M5LEG7), acpP (SAMN05444003_0901, A0A1M5MM42)

Pathway: fatty acid biosynthesis (lipid metabolism) in Cognatiyoonia sediminum.
